Pentose phosphate pathway in Mycobacterium angelicum

Class: Carbohydrate degradation. Proteins placed by automatic annotation (unreviewed entries).

Sub-pathway: D-ribose 5-phosphate from D-ribulose 5-phosphate (non-oxidative stage)
Step 1 of 1: ribose-5-phosphate isomerase (EC 5.3.1.6). Genes: BST12_23235 (A0A1W9ZG65)
  aldehydo-D-ribose 5-phosphate = D-ribulose 5-phosphate [RHEA:14657]

Sub-pathway: D-glyceraldehyde 3-phosphate and beta-D-fructose 6-phosphate from D-ribose 5-phosphate and D-xylulose 5-phosphate (non-oxidative stage)
Step 2 of 3: transaldolase (EC 2.2.1.2). Genes: tal (BST12_16190, A0A1W9ZQW6)
  D-sedoheptulose 7-phosphate + D-glyceraldehyde 3-phosphate = D-erythrose 4-phosphate + beta-D-fructose 6-phosphate [RHEA:17053]

Sub-pathway: D-ribulose 5-phosphate from D-glucose 6-phosphate (oxidative stage)
Step 1 of 3: glucose-6-phosphate dehydrogenase (NADP(+)) (EC 1.1.1.49); glucose-6-phosphate dehydrogenase [NAD(P)(+)] (EC 1.1.1.363). Genes: zwf (BST12_18370, A0A1W9ZMH4), zwf (BST12_16195, A0A1W9ZR52)
  D-glucose 6-phosphate + NADP(+) = 6-phospho-D-glucono-1,5-lactone + NADPH + H(+) [RHEA:15841]
Step 2 of 3: 6-phosphogluconolactonase (EC 3.1.1.31). Genes: pgl (BST12_16205, A0A1W9ZQX8)
  6-phospho-D-glucono-1,5-lactone + H2O = 6-phospho-D-gluconate + H(+) [RHEA:12556]
Step 3 of 3: phosphogluconate dehydrogenase (NADP(+)-dependent, decarboxylating) (EC 1.1.1.44). Genes: BST12_02295 (A0A1X0A7M1)
  6-phospho-D-gluconate + NADP(+) = D-ribulose 5-phosphate + CO2 + NADPH [RHEA:10116]
